Pathway: Mismatch repair - Enterococcus mundtii
KEGG pathway emu03430
Organism: Enterococcus mundtii (Prokaryotes > Bacteria > Bacilli > Enterococcus)
The steps and any description are KEGG's general ones. This genome's genes are matched to them by orthology.
Class: Genetic Information Processing > Replication and repair

DNA mismatch repair (MMR) is a highly conserved biological pathway that plays a key role in maintaining genomic stability. MMR corrects DNA mismatches generated during DNA replication, thereby preventing mutations from becoming permanent in dividing cells. MMR also suppresses homologous recombination and was recently shown to play a role in DNA damage signaling. Defects in MMR are associated with genome-wide instability, predisposition to certain types of cancer including HNPCC, resistance to certain chemotherapeutic agents, and abnormalities in meiosis and sterility in mammalian systems. The Escherichia coli MMR pathway has been extensively studied and is well characterized. In E. coli, the mismatch-activated MutS-MutL-ATP complex licenses MutH to incise the nearest unmethylated GATC sequence. UvrD and an exonuclease generate a gap. This gap is filled by pol III and DNA ligase. The GATC sites are then methylated by Dam. Several human MMR proteins have been identified based on their homology to E. coli MMR proteins. These include human homologs of MutS and MutL. Although E. coli MutS and MutL proteins are homodimers, human MutS and MutL homologs are heterodimers. The role of hemimethylated dGATC sites as a signal for strand discrimination is not conserved from E. coli to human. Human MMR is presumed to be nick-directed in vivo, and is thought to discriminate daughter and template strands using a strand-specific nick.

Genes:
- EMQU_0161: DNA mismatch repair protein MutS [K03555]
- mutS3 (EMQU_2044): mutS family DNA mismatch repair protein [K07456]
- EMQU_0368: mutS2 family protein [K07456]
- mutL (EMQU_0162): DNA mismatch repair protein MutL [K03572]
- EMQU_0990: ATP-dependent DNA helicase [K03657; EC 5.6.2.4]
- EMQU_0343: ATP-dependent DNA helicase [K03657; EC 5.6.2.4]
- EMQU_1607: ATP-dependent DNA helicase [K03657; EC 5.6.2.4]
- EMQU_0434: ATP-dependent DNA helicase [K03657; EC 5.6.2.4]
- xseA (EMQU_0838): exodeoxyribonuclease VII large subunit [K03601; EC 3.1.11.6]
- xseB (EMQU_0839): exodeoxyribonuclease VII small subunit [K03602; EC 3.1.11.6]
- recJ (EMQU_1270): single-stranded-DNA-specific exonuclease RecJ [K07462; EC 3.1.-.-]
- EMQU_0008: single-strand binding protein [K03111]
- EMQU_3080: single-strand DNA binding protein [K03111]
- ssb-6 (EMQU_3032): single-strand binding protein [K03111]
- EMQU_3147: single-strand DNA binding protein [K03111]
- dnaE (EMQU_1002): DNA-directed DNA polymerase III subunit alpha [K02337; EC 2.7.7.7]
- polC (EMQU_1678): DNA-directed DNA polymerase III subunit alpha [K03763; EC 2.7.7.7]
- EMQU_0002: DNA polymerase III subunit beta [K02338; EC 2.7.7.7]
- EMQU_0724: DNA polymerase III subunits gamma and tau [K02343; EC 2.7.7.7]
- holA (EMQU_1201): DNA-directed DNA polymerase III subunit delta [K02340; EC 2.7.7.7]
- holB (EMQU_0729): DNA-directed DNA polymerase III delta' subunit [K02341; EC 2.7.7.7]
- EMQU_2116: exonuclease [K02342; EC 2.7.7.7]
- ligA (EMQU_1606): DNA ligase [K01972; EC 6.5.1.2]
